# Cyanoamino acid metabolism - Bacillus weihaiensis
KEGG pathway bwh00460
Organism: Bacillus weihaiensis (Prokaryotes > Bacteria > Bacilli > Bacillus)
Projected from a reference pathway through KEGG orthologs, so not all of it need apply to this organism.
Class: Metabolism > Metabolism of other amino acids

[Reactions]
- L-Asparagine => L-Aspartate. L-Asparagine + H2O <=> L-Aspartate + Ammonia (R00485, EC 3.5.1.1). Catalysed by L-asparaginase: A9C19_07350.
- Dhurrin => (S)-4-Hydroxymandelonitrile. Dhurrin + H2O <=> (S)-4-Hydroxymandelonitrile + beta-D-Glucose (R10035, EC 3.2.1.21). Catalysed by beta-glucosidase: A9C19_00515, A9C19_15455.
- Glycine <=> L-Serine. 5,10-Methylenetetrahydrofolate + Glycine + H2O <=> Tetrahydrofolate + L-Serine (R00945, EC 2.1.2.1). Catalysed by glycine hydroxymethyltransferase: A9C19_00695.
- Prunasin => Mandelonitrile. Prunasin + H2O <=> Mandelonitrile + D-Glucose (R02558, EC 3.2.1.21). Catalysed by beta-glucosidase: A9C19_00515, A9C19_15455.
- Amygdalin => Prunasin. Prunasin + D-Glucose <=> Amygdalin + H2O (R02985, EC 3.2.1.21). Catalysed by beta-glucosidase: A9C19_00515, A9C19_15455.
- Lotaustralin => (2R)-2-Hydroxy-2-methylbutanenitrile. Lotaustralin + H2O <=> (2R)-2-Hydroxy-2-methylbutanenitrile + beta-D-Glucose (R10039, EC 3.2.1.21). Catalysed by beta-glucosidase: A9C19_00515, A9C19_15455.
- Linamarin => Acetone cyanohydrin. Linamarin + H2O <=> Acetone cyanohydrin + beta-D-Glucose (R10040, EC 3.2.1.21). Catalysed by beta-glucosidase: A9C19_00515, A9C19_15455.
